MapMan bin: Secondary metabolism > terpenoids > carotenoid biosynthesis > carotenes > phytoene synthase (PSY)
Species: Citrus clementina
Database: MapMan bin assignment (PLAZA 5.0)
Identifier: 9.1.6.1.1
Parent bin: Secondary metabolism > terpenoids > carotenoid biosynthesis > carotenes

Genes assigned to this bin (4):
LOC18039146, LOC18051185, Ciclev10018272m.g, LOC18051922
